EMBL GEMs Vibrio toranzoniae CECT 7225: Transport
Organism: Vibrio toranzoniae CECT 7225
74 reactions and 103 genes.
The model file names no subsystems; reactions are grouped by the subsystem or pathway that their identifiers have in BiGG, VMH, KEGG or MetaCyc, so a group may be only a fragment of its pathway.

1. 2  hydroxymethyl phenol transport inout via proton symport (2HXMPt6)
   H+ [extracellular space] + 2 Hydroxymethyl phenol [extracellular space] ⇌ H+ [cytosol] + 2 Hydroxymethyl phenol [cytosol]

2. 2 Phosphoglycolate transport inout via proton symport (2PGLYCt6)
   H+ [extracellular space] + 2-Phosphoglycolate [extracellular space] ⇌ 2-Phosphoglycolate [cytosol] + H+ [cytosol]

3. 4-hydroxy-L-threonine transport (4HTHRtex)
   4-Hydroxy-L-threonine [extracellular space] ⇌ 4-Hydroxy-L-threonine [periplasm]
   Genes: OCU50_RS11435 [WP_017056662_1]

4. N-Acetyl-D-glucosamine transport via PEP:Pyr PTS (ACGApts)
   Phosphoenolpyruvate [cytosol] + N-Acetyl-D-glucosamine [extracellular space] → N-Acetyl-D-glucosamine 6-phosphate [cytosol] + Pyruvate [cytosol]
   Genes: (OCU50_RS03680 [WP_004734263_1] and nagE [WP_060468262_1] and ptsI [WP_060468287_1]) or (OCU50_RS03680 [WP_004734263_1] and crr [WP_004737851_1] and ptsG [WP_017054993_1] and ptsI [WP_060468287_1])

5. Adenosine transport in via proton symport (ADNt2)
   Adenosine [extracellular space] + H+ [extracellular space] → Adenosine [cytosol] + H+ [cytosol]
   Genes: OCU50_RS11285 [WP_046223358_1]

6. L-arabinose transport via ABC system (ARBabc), EC 3.6.3.17
   ATP [cytosol] + H2O [cytosol] + L-Arabinose [extracellular space] → ADP [cytosol] + L-Arabinose [cytosol] + H+ [cytosol] + Phosphate [cytosol]
   Genes: araG [WP_060469764_1] and araH [WP_060469765_1] and OCU50_RS20080 [WP_077681349_1]

7. L aspartate reversible transport via proton symport (ASPt2r)
   L-Aspartate [extracellular space] + H+ [extracellular space] ⇌ L-Aspartate [cytosol] + H+ [cytosol]
   Genes: OCU50_RS14810 [WP_060466704_1]

8. Cadmium transport out via ABC system (CD2abc1), EC 3.6.3.46
   ATP [cytosol] + Cadmium [cytosol] + H2O [cytosol] → ADP [cytosol] + H+ [cytosol] + Phosphate [cytosol] + Cadmium [extracellular space]

9. Citrate transport in via Ni complex (CITt12)
   Citrate [extracellular space] + H+ [extracellular space] + Nickel [extracellular space] → Citrate [cytosol] + H+ [cytosol] + Nickel [cytosol]

10. Cobalt transport via ABC system (COabc)
   ATP [cytosol] + H2O [cytosol] + Co2+ [extracellular space] → ADP [cytosol] + Co2+ [cytosol] + H+ [cytosol] + Phosphate [cytosol]
   Genes: OCU50_RS19110 [WP_060469269_1] and OCU50_RS19115 [WP_060469270_1]

11. L-carnitine transport via ABC system (CRNabc)
   ATP [cytosol] + H2O [cytosol] + L-Carnitine [extracellular space] → ADP [cytosol] + L-Carnitine [cytosol] + H+ [cytosol] + Phosphate [cytosol]

12. Cytidine transport in via proton symport (CYTDt2)
   Cytidine [extracellular space] + H+ [extracellular space] → Cytidine [cytosol] + H+ [cytosol]
   Genes: OCU50_RS11285 [WP_046223358_1]

13. D-alanine transport via proton symport (DALAt2r)
   D-Alanine [extracellular space] + H+ [extracellular space] ⇌ D-Alanine [cytosol] + H+ [cytosol]
   Genes: OCU50_RS11115 [WP_060468496_1]

14. Iron (II) transport via ABC system (FE2abc)
   ATP [cytosol] + H2O [cytosol] + Fe2+ [extracellular space] → ADP [cytosol] + Fe2+ [cytosol] + H+ [cytosol] + Phosphate [cytosol]
   Genes: hflX [WP_017055705_1]

15. Folate transport via proton simport (FOLt)
   H+ [extracellular space] + Folate [extracellular space] ⇌ H+ [cytosol] + Folate [cytosol]

16. D-fructose transport via PEP:Pyr PTS (FRUpts)
   Phosphoenolpyruvate [cytosol] + D-Fructose [extracellular space] → D-Fructose 1-phosphate [cytosol] + Pyruvate [cytosol]
   Genes: OCU50_RS17365 [WP_060468970_1] or OCU50_RS17375 [WP_060468971_1] or (OCU50_RS17350 [WP_055319098_1] and OCU50_RS17345 [WP_060468967_1]) or (ptsP [WP_060467200_1] and OCU50_RS16225 [WP_060469567_1]) or (ptsP [WP_060467200_1] and OCU50_RS12560 [WP_060468679_1] and OCU50_RS17365 [WP_060468970_1]) or (OCU50_RS03680 [WP_004734263_1] and ptsI [WP_060468287_1] and OCU50_RS16225 [WP_060469567_1] and fruB [WP_060469569_1])

17. Fumarate reversible transport via symport (FUMt2r)
   Fumarate [extracellular space] + H+ [extracellular space] ⇌ Fumarate [cytosol] + H+ [cytosol]
   Genes: OCU50_RS11015 [WP_060468482_1]

18. D-gluconate transport via proton symport, reversible (GLCNt2r)
   D-Gluconate [extracellular space] + H+ [extracellular space] ⇌ D-Gluconate [cytosol] + H+ [cytosol]
   Genes: OCU50_RS18930 [WP_060469236_1]

19. D-glucose transport via PEP:Pyr PTS (GLCpts)
   Phosphoenolpyruvate [cytosol] + D-Glucose [extracellular space] → D-Glucose 6-phosphate [cytosol] + Pyruvate [cytosol]
   Genes: OCU50_RS03680 [WP_004734263_1] and crr [WP_004737851_1] and ptsG [WP_017054993_1] and ptsI [WP_060468287_1]

20. L-glutamate transport via ABC system (GLUabc), EC 3.6.3.21
   ATP [cytosol] + H2O [cytosol] + L-Glutamate [extracellular space] → ADP [cytosol] + L-Glutamate [cytosol] + H+ [cytosol] + Phosphate [cytosol]
   Genes: phnC [WP_060468953_1] and OCU50_RS20590 [WP_060469606_1]

21. L glutamate transport via proton symport  reversible (GLUt2r)
   L-Glutamate [extracellular space] + H+ [extracellular space] ⇌ L-Glutamate [cytosol] + H+ [cytosol]
   Genes: OCU50_RS14810 [WP_060466704_1] or WP_060467448.1 or OCU50_RS11015 [WP_060468482_1] or gltS [WP_060469077_1]

22. Na+/glutamate symport (GLUt4)
   L-Glutamate [extracellular space] + Sodium [extracellular space] → L-Glutamate [cytosol] + Sodium [cytosol]
   Genes: WP_060467448.1 or OCU50_RS07605 [WP_060467825_1] or OCU50_RS11015 [WP_060468482_1] or gltS [WP_060469077_1]

23. Glycine transport via ABC system (GLYabcpp)
   ATP [cytosol] + H2O [cytosol] + Glycine [periplasm] → ADP [cytosol] + Glycine [cytosol] + H+ [cytosol] + Phosphate [cytosol]
   Genes: OCU50_RS06185 [WP_046224342_1] and OCU50_RS06175 [WP_060467627_1] and OCU50_RS06180 [WP_060467628_1] and OCU50_RS06190 [WP_060467629_1]

24. Glycine betaine transport via proton symport, reversible (GLYBt2r)
   Glycine betaine [extracellular space] + H+ [extracellular space] ⇌ Glycine betaine [cytosol] + H+ [cytosol]
   Genes: OCU50_RS19465 [WP_017057945_1] or OCU50_RS05575 [WP_060467507_1] or OCU50_RS14640 [WP_060469644_1]

25. Sn-Glycerol 3-phosphate transport via ABC system (GLYC3Pabc), EC 3.6.3.20
   ATP [cytosol] + H2O [cytosol] + Glycerol 3-phosphate [extracellular space] → ADP [cytosol] + Glycerol 3-phosphate [cytosol] + H+ [cytosol] + Phosphate [cytosol]
   Genes: ugpC [WP_060469431_1] and ugpE [WP_060469432_1] and OCU50_RS17030 [WP_060469433_1] and OCU50_RS17025 [WP_060469434_1]

26. Glycerol-3-phosphate : phosphate antiporter (GLYC3Pt6)
   Phosphate [cytosol] + Glycerol 3-phosphate [extracellular space] → Glycerol 3-phosphate [cytosol] + Phosphate [extracellular space]
   Genes: glpT [WP_060466986_1]

27. Hexadecanoate transport via proton symport (HDCAt2)
   H+ [extracellular space] + Hexadecanoate (n-C16:0) [extracellular space] → H+ [cytosol] + Hexadecanoate (n-C16:0) [cytosol]
   Genes: OCU50_RS09965 [WP_060468194_1]

28. Hexadecanoate transport via proton symport (HDCAt2pp)
   H+ [periplasm] + Hexadecanoate (n-C16:0) [periplasm] → H+ [cytosol] + Hexadecanoate (n-C16:0) [cytosol]
   Genes: OCU50_RS00920 [WP_046223464_1] or OCU50_RS09965 [WP_060468194_1]

29. Mercury transport (HGt)
   Hg2+ [extracellular space] ⇌ Hg2+ [cytosol]

30. Hydroquinone transport inout via proton symport (HQNt6)
   H+ [extracellular space] + Hydroquinone [extracellular space] ⇌ H+ [cytosol] + Hydroquinone [cytosol]

31. L isoleucine reversible transport via proton symport (ILEt2r)
   H+ [extracellular space] + L-Isoleucine [extracellular space] ⇌ H+ [cytosol] + L-Isoleucine [cytosol]
   Genes: brnQ [WP_060467193_1]

32. Inositol transport in via proton symport (INSTt2)
   H+ [extracellular space] + Myo-Inositol [extracellular space] ⇌ H+ [cytosol] + Myo-Inositol [cytosol]

33. Potassium transport via uniport (facilitated diffusion) (Kt1)
   Potassium [extracellular space] → Potassium [cytosol]
   Genes: OCU50_RS05115 [WP_060467428_1]

34. L leucine reversible transport via proton symport (LEUt2r)
   H+ [extracellular space] + L-Leucine [extracellular space] ⇌ H+ [cytosol] + L-Leucine [cytosol]
   Genes: brnQ [WP_060467193_1]

35. L-leucine transport in via sodium symport (LEUt4rpp)
   L-Leucine [periplasm] + Sodium [periplasm] ⇌ L-Leucine [cytosol] + Sodium [cytosol]
   Genes: brnQ [WP_060467193_1]

36. L lysine transport out via proton antiport reversible (LYSt3r)
   L-Lysine [cytosol] + H+ [extracellular space] → H+ [cytosol] + L-Lysine [extracellular space]
   Genes: OCU50_RS16700 [WP_060469486_1]

37. Malate HNa lactate antiporter (MALt10)
   L-Lactate [cytosol] + Sodium [cytosol] + 2 H+ [extracellular space] + L-Malate [extracellular space] → 2 H+ [cytosol] + L-Malate [cytosol] + L-Lactate [extracellular space] + Sodium [extracellular space]
   Genes: nhaC [WP_060467316_1]

38. L malate reversible transport via proton symport (MALt2r)
   H+ [extracellular space] + L-Malate [extracellular space] ⇌ H+ [cytosol] + L-Malate [cytosol]
   Genes: OCU50_RS11015 [WP_060468482_1]

39. Maltose transport via ABC system (MALTabc), EC 3.6.3.19
   ATP [cytosol] + H2O [cytosol] + Maltose [extracellular space] → ADP [cytosol] + H+ [cytosol] + Maltose [cytosol] + Phosphate [cytosol]
   Genes: malG [WP_050632832_1] and lamB [WP_060469246_1] and malK [WP_060469297_1] and malE [WP_060469298_1] and malF [WP_060469299_1]

40. Maltohexaose transport via ABC system (MALTHXabc)
   ATP [cytosol] + H2O [cytosol] + Maltohexaose [extracellular space] → ADP [cytosol] + H+ [cytosol] + Maltohexaose [cytosol] + Phosphate [cytosol]
   Genes: malG [WP_050632832_1] and lamB [WP_060469246_1] and malK [WP_060469297_1] and malE [WP_060469298_1] and malF [WP_060469299_1]

41. Maltotriose transport via ABC system (MALTTRabc), EC 3.6.3
   ATP [cytosol] + H2O [cytosol] + Maltotriose [extracellular space] → ADP [cytosol] + H+ [cytosol] + Maltotriose [cytosol] + Phosphate [cytosol]
   Genes: malG [WP_050632832_1] and lamB [WP_060469246_1] and malK [WP_060469297_1] and malE [WP_060469298_1] and malF [WP_060469299_1]

42. D-mannose transport via PEP:Pyr PTS (MANpts)
   Phosphoenolpyruvate [cytosol] + D-Mannose [extracellular space] → D-Mannose 6-phosphate [cytosol] + Pyruvate [cytosol]
   Genes: OCU50_RS17365 [WP_060468970_1] or (ptsP [WP_060467200_1] and OCU50_RS12560 [WP_060468679_1] and OCU50_RS17365 [WP_060468970_1])

43. L-methionine transport via ABC system (METabc)
   ATP [cytosol] + H2O [cytosol] + L-Methionine [extracellular space] → ADP [cytosol] + H+ [cytosol] + L-Methionine [cytosol] + Phosphate [cytosol]
   Genes: metN [WP_017056277_1] and OCU50_RS03225 [WP_017060764_1] and metQ [WP_060468352_1]

44. Magnesium transport in/out via permease (no H+) (MGt5)
   Magnesium [extracellular space] → Magnesium [cytosol]
   Genes: mgtE [WP_060468680_1] or OCU50_RS18475 [WP_060469160_1]

45. Mannitol transport via PEP:Pyr PTS (MNLpts)
   Phosphoenolpyruvate [cytosol] + D-Mannitol [extracellular space] → D-Mannitol 1-phosphate [cytosol] + Pyruvate [cytosol]
   Genes: OCU50_RS03680 [WP_004734263_1] and ptsI [WP_060468287_1] and OCU50_RS17960 [WP_060469072_1]

46. NADH: quinone oxidoreductas, NQR-type (NADHNQR)
   4 H+ [cytosol] + Sodium [cytosol] + NADH [cytosol] + Ubiquinone-8 [cytosol] → NAD+ [cytosol] + Ubiquinol-8 [cytosol] + 3 H+ [periplasm] + Sodium [periplasm]
   Genes: OCU50_RS10805 [WP_017056771_1] and OCU50_RS10820 [WP_032547916_1] and OCU50_RS10810 [WP_046224562_1] and nqrE [WP_046224563_1] and nqrF [WP_060468457_1] and OCU50_RS10815 [WP_060468458_1]

47. Sodium proton antiporter (H:NA is 2) (NAt3_2)
   Sodium [cytosol] + 2 H+ [extracellular space] → 2 H+ [cytosol] + Sodium [extracellular space]
   Genes: OCU50_RS04385 [WP_060467324_1]

48. Ammonia ireversible transport (periplasm) (NH4tpp_1)
   H+ [periplasm] + Ammonium [periplasm] → H+ [cytosol] + Ammonium [cytosol]
   Genes: OCU50_RS11565 [WP_017056637_1]

49. Octadecanoate transport via proton symport (OCDCAt2)
   H+ [extracellular space] + Octadecanoate (n-C18:0) [extracellular space] → H+ [cytosol] + Octadecanoate (n-C18:0) [cytosol]
   Genes: OCU50_RS09965 [WP_060468194_1]

50. Octadecanoate transport via proton symport (OCDCAt2pp)
   H+ [periplasm] + Octadecanoate (n-C18:0) [periplasm] → H+ [cytosol] + Octadecanoate (n-C18:0) [cytosol]
   Genes: OCU50_RS09975 [WP_060468195_1]

51. Octadecenoate transport via proton symport (OCDCEAt2pp)
   H+ [periplasm] + Octadecenoate (n-C18:1) [periplasm] → H+ [cytosol] + Octadecenoate (n-C18:1) [cytosol]
   Genes: OCU50_RS09975 [WP_060468195_1]

52. Phosphate transport via ABC system (PIabc), EC 3.6.3.27
   ATP [cytosol] + H2O [cytosol] + Phosphate [extracellular space] → ADP [cytosol] + H+ [cytosol] + 2 Phosphate [cytosol]
   Genes: pstB [WP_017057901_1] or (pstC [WP_017057899_1] and pstB [WP_017057901_1] and pstA [WP_029627204_1] and OCU50_RS19220 [WP_060469287_1])

53. Phosphate transport in/out via three Na+ symporter (PIt7)
   3 Sodium [extracellular space] + Phosphate [extracellular space] → 3 Sodium [cytosol] + Phosphate [cytosol]
   Genes: OCU50_RS02475 [WP_060467203_1]

54. L-proline transport via ABC system (PROabc)
   ATP [cytosol] + H2O [cytosol] + L-Proline [extracellular space] → ADP [cytosol] + H+ [cytosol] + Phosphate [cytosol] + L-Proline [cytosol]
   Genes: proX [WP_060467985_1] and proW [WP_060467986_1] and proV [WP_060467987_1]

55. Putrescine transport via ABC system (PTRCabc), EC 3.6.3.31
   ATP [cytosol] + H2O [cytosol] + Putrescine [extracellular space] → ADP [cytosol] + H+ [cytosol] + Phosphate [cytosol] + Putrescine [cytosol]
   Genes: potA [WP_060467660_1] and potB [WP_060467661_1] and potC [WP_060467662_1] and OCU50_RS06475 [WP_060467664_1]

56. Raffinose transport in via proton symport (RAFFINt2)
   H+ [extracellular space] + Raffinose [extracellular space] → H+ [cytosol] + Raffinose [cytosol]

57. D-ribose transport via ABC system (RIBabc), EC 3.6.3.17
   ATP [cytosol] + H2O [cytosol] + D-Ribose [extracellular space] → ADP [cytosol] + H+ [cytosol] + Phosphate [cytosol] + D-Ribose [cytosol]
   Genes: rbsC [WP_046224736_1] and rbsD [WP_060469696_1] and rbsA [WP_060469697_1] and rbsB [WP_060469698_1]

58. Ferredoxin:NAD oxidoreductase ( 2 protons traslocation) (RNF)
   3 H+ [cytosol] + NAD+ [cytosol] + Ferredoxin (reduced form 4:2) [cytosol] → NADH [cytosol] + 2 H+ [extracellular space] + Ferredoxin (oxidized form 4:2) [cytosol]
   Genes: OCU50_RS04415 [WP_029626991_1] and rsxA [WP_046222689_1] and rsxG [WP_060467329_1] and rsxD [WP_060467330_1] and rsxC [WP_060467331_1] and rsxB [WP_060467332_1]

59. L serine reversible transport via proton symport (SERt2r)
   H+ [extracellular space] + L-Serine [extracellular space] ⇌ H+ [cytosol] + L-Serine [cytosol]
   Genes: OCU50_RS08095 [WP_017057530_1]

60. Sulfate transport in via proton symport (SO4t2)
   H+ [extracellular space] + Sulfate [extracellular space] → H+ [cytosol] + Sulfate [cytosol]
   Genes: OCU50_RS04610 [WP_060467354_1]

61. Spermidine transport via ABC system (SPMDabc), EC 3.6.3.31
   ATP [cytosol] + H2O [cytosol] + Spermidine [extracellular space] → ADP [cytosol] + H+ [cytosol] + Phosphate [cytosol] + Spermidine [cytosol]
   Genes: potA [WP_060467660_1] and potB [WP_060467661_1] and potC [WP_060467662_1] and OCU50_RS06475 [WP_060467664_1]

62. Sulfur diffusion (St)
   Sulfur [extracellular space] ⇌ Sulfur [cytosol]
   Genes: none (spontaneous)

63. Succinate efflux via proton symport (SUCCt2b)
   H+ [cytosol] + Succinate [cytosol] → H+ [extracellular space] + Succinate [extracellular space]
   Genes: dcuC [WP_017058198_1]

64. Sucrose transport via PEP:Pyr PTS (SUCpts)
   Phosphoenolpyruvate [cytosol] + Sucrose [extracellular space] → Pyruvate [cytosol] + Sucrose 6-phosphate [cytosol]
   Genes: OCU50_RS17470 [WP_060468990_1]

65. Thiamine transport via ABC system (THMabc)
   ATP [cytosol] + H2O [cytosol] + Thiamin [extracellular space] → ADP [cytosol] + H+ [cytosol] + Phosphate [cytosol] + Thiamin [cytosol]
   Genes: thiQ [WP_060468682_1] and thiB [WP_060468684_1] and WP_099049814.1

66. Thymidine transport in via proton symport (THMDt2)
   H+ [extracellular space] + Thymidine [extracellular space] → H+ [cytosol] + Thymidine [cytosol]
   Genes: OCU50_RS11285 [WP_046223358_1]

67. Trehalose transport via PEP:Pyr PTS (TREpts), EC 2.7.1.69
   Phosphoenolpyruvate [cytosol] + Trehalose [extracellular space] → Pyruvate [cytosol] + Alpha,alpha'-Trehalose 6-phosphate [cytosol]
   Genes: OCU50_RS03680 [WP_004734263_1] and crr [WP_004737851_1] and treB [WP_048661201_1] and ptsI [WP_060468287_1]

68. Tetradecanoate transport via proton symport (TTDCAt2)
   H+ [extracellular space] + Tetradecanoate (n-C14:0) [extracellular space] → H+ [cytosol] + Tetradecanoate (n-C14:0) [cytosol]
   Genes: OCU50_RS09965 [WP_060468194_1]

69. L tyrosine reversible transport via proton symport (TYRt2r)
   H+ [extracellular space] + L-Tyrosine [extracellular space] ⇌ H+ [cytosol] + L-Tyrosine [cytosol]
   Genes: OCU50_RS15470 [WP_060466817_1]

70. Uracil transport in via proton symport (URAt2)
   H+ [extracellular space] + Uracil [extracellular space] → H+ [cytosol] + Uracil [cytosol]
   Genes: OCU50_RS03540 [WP_060468308_1]

71. L valine reversible transport via proton symport (VALt2r)
   H+ [extracellular space] + L-Valine [extracellular space] ⇌ H+ [cytosol] + L-Valine [cytosol]
   Genes: brnQ [WP_060467193_1]

72. Xanthine transport in via proton symport (XANt2)
   H+ [extracellular space] + Xanthine [extracellular space] → H+ [cytosol] + Xanthine [cytosol]
   Genes: OCU50_RS17605 [WP_060469013_1]

73. Formate transport in via proton symport (FORt2)
   Formate [extracellular space] + H+ [extracellular space] → Formate [cytosol] + H+ [cytosol]
   Genes: OCU50_RS14780 [WP_060466701_1] or focA [WP_060466802_1]

74. Formate transport via diffusion (FORti)
   Formate [cytosol] → Formate [extracellular space]
   Genes: focA [WP_060466802_1]

Genes: OCU50_RS11435, OCU50_RS03680, nagE, ptsI, crr, ptsG, OCU50_RS11285, araG, araH, OCU50_RS20080, OCU50_RS14810, OCU50_RS19110, OCU50_RS19115, OCU50_RS11115, hflX, OCU50_RS14780, focA, OCU50_RS17365, OCU50_RS17375, OCU50_RS17350, OCU50_RS17345, ptsP, OCU50_RS16225, OCU50_RS12560, fruB, OCU50_RS11015, OCU50_RS18930, phnC, OCU50_RS20590, WP_060467448.1, gltS, OCU50_RS07605, OCU50_RS06185, OCU50_RS06175, OCU50_RS06180, OCU50_RS06190, OCU50_RS19465, OCU50_RS05575, OCU50_RS14640, ugpC, ugpE, OCU50_RS17030, OCU50_RS17025, glpT, OCU50_RS09965, OCU50_RS00920, brnQ, OCU50_RS05115, OCU50_RS16700, nhaC, malG, lamB, malK, malE, malF, metN, OCU50_RS03225, metQ, mgtE, OCU50_RS18475, OCU50_RS17960, OCU50_RS10805, OCU50_RS10820, OCU50_RS10810, nqrE, nqrF, OCU50_RS10815, OCU50_RS04385, OCU50_RS11565, OCU50_RS09975, pstB, pstC, pstA, OCU50_RS19220, OCU50_RS02475, proX, proW, proV, potA, potB, potC, OCU50_RS06475, rbsC, rbsD, rbsA, rbsB, OCU50_RS04415, rsxA, rsxG, rsxD, rsxC, rsxB, OCU50_RS08095, OCU50_RS04610, dcuC, OCU50_RS17470, thiQ, thiB, WP_099049814.1, treB, OCU50_RS15470, OCU50_RS03540, OCU50_RS17605